Organism: Caballeronia novacaledonica. Proteins placed by automatic annotation (unreviewed entries).

Member: L-rhamnose mutarotase (EC 5.1.3.32). Genes: rhaM (NOV72_00388, A0A2U3HZ46)
  alpha-L-rhamnose = beta-L-rhamnose [RHEA:25584]

Pathway: L-rhamnose metabolism (carbohydrate metabolism) in Caballeronia novacaledonica.
